Organism: Sisymbrium irio
Source: PlantRegMap
Method: promoter motif matches that lie in conserved elements or pass the FunTFBS conservation filter

Targets with a functional binding site (FunTFBS) (17):
676710782, 676714256, 676735078, 676737286, 676742324, 676748204, 676752022, 676755520, 676758270, 676761912, 676771206, 676771800, 676782694, 676782696, 676784728, 676792318, 676794638

Targets with a motif in a conserved element (112):
676749410, 676773790, 676742880, 676741918, 676765086, 676743804, 676717430, 676764484, 676744264, 676743444, 676720532, 676710778, 676754078, 676784450, 676710786, 676759586, 676766542, 676782416, 676723084, 676764334, 676748506, 676759754, 676748528, 676766262, 676724234,
676727400, 676751454, 676712994, 676754420, 676777820, 676789230, 676764332, 676720498, 676754418, 676784678, 676773972, 676773208, 676741096, 676780144, 676737824, 676752474, 676786098, 676789678, 676776560, 676771792, 676764542, 676750630, 676751228, 676729564, 676762336,
676721058, 676726534, 676723918, 676733866, 676729698, 676781444, 676737432, 676716596, 676710932, 676775954, 676753390, 676728970, 676784452, 676785566, 676733630, 676723394, 676743018, 676780170, 676751534, 676765782, 676721184, 676744978, 676719632, 676742438, 676761772,
676750632, 676745210, 676762152, 676773840, 676751140, 676752150, 676791212, 676725640, 676793392, 676741402, 676725968, 676758640, 676747562, 676741544, 676726752, 676757328, 676791506, 676733636, 676730390, 676782484, 676749420, 676714176, 676755750, 676709618, 676765438,
676723568, 676738222, 676766410, 676739726, 676720486, 676725390, 676763488, 676724762, 676739342, 676747568, 676713232, 676777696

Regulon: 676739220 targets
